A KEGG organism pathway
Organism: Pyrobaculum oguniense (Prokaryotes > Archaea > Thermoproteota > Pyrobaculum)
The steps and any description are KEGG's general ones. This genome's genes are matched to them by orthology.

## Reaction sequence 1
Step 1: D-Fructose 6-phosphate <=> D-Mannose 6-phosphate. D-Mannose 6-phosphate <=> D-Fructose 6-phosphate (R00772, EC 5.3.1.8). Catalysed by glucose/mannose-6-phosphate isomerase: Pogu_2757.
Step 2: D-Mannose 6-phosphate <=> D-Mannose 1-phosphate (R01818, EC 5.4.2.8). Catalysed by phosphomannomutase: Pogu_2466.
Step 3: D-Mannose 1-phosphate => GDP-mannose. GTP + D-Mannose 1-phosphate <=> Diphosphate + GDP-mannose (R00885, EC 2.7.7.13). Catalysed by mannose-1-phosphate guanylyltransferase: Pogu_0543, Pogu_2409.

## Further reactions
  D-Fructose 1,6-bisphosphate => D-Fructose 6-phosphate. D-Fructose 1,6-bisphosphate + H2O <=> D-Fructose 6-phosphate + Orthophosphate (R00762, EC 3.1.3.11). Catalysed by fructose 1,6-bisphosphate aldolase/phosphatase: Pogu_2343.
  D-Fructose 1,6-bisphosphate <=> D-Glyceraldehyde 3-phosphate. D-Fructose 1,6-bisphosphate <=> Glycerone phosphate + D-Glyceraldehyde 3-phosphate (R01068, EC 4.1.2.13). Catalysed by fructose 1,6-bisphosphate aldolase/phosphatase: Pogu_2343.
  D-Glyceraldehyde 3-phosphate <=> Glycerone phosphate (R01015, EC 5.3.1.1). Catalysed by triosephosphate isomerase (TIM): Pogu_1730.
  D-Fructose 1-phosphate <=> Glycerone phosphate + D-Glyceraldehyde (R02568, EC 4.1.2.13). Catalysed by fructose 1,6-bisphosphate aldolase/phosphatase: Pogu_2343.
  L-Fuculose 1-phosphate => (S)-Lactaldehyde + Glycerone phosphate. L-Fuculose 1-phosphate <=> Glycerone phosphate + (S)-Lactaldehyde (R02262, EC 4.1.2.17). Catalysed by L-fuculose-phosphate aldolase: Pogu_1518.

Name of this pathway: Fructose and mannose metabolism - Pyrobaculum oguniense
KEGG pathway pog00051
Class: Metabolism > Carbohydrate metabolism

## Modules complete in this genome
  GDP-Man biosynthesis, Fru-6P => GDP-Man (M01000)
